Organism: Hordeum vulgare subsp. vulgare
Source: BarleyCyc enzyme list, placed on PMN pathways by enzyme name (computationally predicted pathway/genome database)

Reaction steps:
1. chorismate + L-glutamine => 4-amino-4-deoxychorismate + L-glutamate (EC 2.6.1.85)
   enzyme: 4-amino-4-deoxychorismate synthase, encoded by HORVU.MOREX.r3.7HG0728060
2. 4-amino-4-deoxychorismate => H+ + 4-aminobenzoate + pyruvate (EC 4.1.3.38)
   enzyme: aminodeoxychorismate lyase, encoded by HORVU.MOREX.r3.6HG0575120, HORVU.MOREX.r3.5HG0466790, HORVU.MOREX.r3.3HG0250170

Genes (4): HORVU.MOREX.r3.7HG0728060, HORVU.MOREX.r3.6HG0575120, HORVU.MOREX.r3.5HG0466790, HORVU.MOREX.r3.3HG0250170

The pathway described above is: 4-aminobenzoate biosynthesis

Identifier: PWY-6543
Synonyms: pABA biosynthesis I; plastidial PABA biosynthesis; PABA biosynthesis in plastids; p-aminobenzoate biosynthesis I
Pathway class: 4-Aminobenzoate Biosynthesis
Linked pathways: 4-aminobenzoate -> tetrahydrofolate biosynthesis I
Evidence in the reference record: experimental

Summary (from the reference record of this pathway):
4-Aminobenzoate is an important metabolic intermediate, leading to the biosynthesis of various products such as folates, ubiquinone (in eukaryotes), and various bacterial antibiotics (e.g.. candicidin). 4-Aminobenzoate is produced from chorismate in two steps. In the first step EC 2.6.1.85, aminodeoxychorismate synthase, synthesizes 4-amino-4-deoxychorismate from chorismate and L-glutamine. The enzyme is composed from two subunit, PabA and PabB (in some organisms they are fused together into a bifunctional protein). PabA functions as a glutaminase, but only when in complex with PabB. PabB is an aminodeoxychorismate synthase that utilizes chorismate, and the nacent ammonia derived from glutamine hydrolysis by PabA, as substrates. In the absence of PabA, PabB can utilize added ammonia (at a reduced rate) to aminate chorismate and produce 4-amino-4-deoxychorismate [PMID 1637823, 2251281]. In the second step EC 4.1.3.38, aminodeoxychorismate lyase (PabC), forms the final product. The reaction involves the elimination of pyruvate from 4-amino-4-deoxychorismate with concomitant aromatization of the cyclohexadiene ring. The enzyme is classified as an α,β-lyase of the fold-type IV family, and requires pyridoxal 5'-phosphate for activity [PMID 11011151].
